EMBL GEMs Marivita cryptomonadis CL SK44: Nitrogen metabolism
Organism: Marivita cryptomonadis CL SK44
6 reactions and 8 genes.
The model file names no subsystems; reactions are grouped by the subsystem or pathway that their identifiers have in BiGG, VMH, KEGG or MetaCyc, so a group may be only a fragment of its pathway.

1. Allantoinase, EC 3.5.2.5
   Allantoin + H2O → Allantoate + H+  (cytosol)
   Genes: WP_085627636.1 or hydA or hydA

2. Cyanate aminohydrolase, EC 4.2.1.104
   Cyanate + 3 H+ + Bicarbonate → 2 CO2 + Ammonium  (cytosol)
   Genes: WP_085628715.1

3. L-glutamate ferredoxin oxidoreductase, EC 1.4.7.1
   2-Oxoglutarate + L-Glutamine + 2 H+ + 2 Reduced ferredoxin → 2 L-Glutamate + 2 Oxidized ferredoxin  (cytosol)
   Genes: gltB

4. GLYCL 2, EC 2.1.2.10
   CO2 + 5,10-Methylenetetrahydrofolate + NADH + Ammonium → Glycine + NAD+ + 5,6,7,8-Tetrahydrofolate  (cytosol)
   Genes: gcvT or MCRY_RS12755

5. Carboxylic acid dissociation
   CO2 + H2O ⇌ Carbonic acid  (cytosol)
   Genes: MCRY_RS12390

6. Ureidoglycolate hydrolase, EC 3.5.3.19
   2 H+ + H2O + (-)-Ureidoglycolate → CO2 + Glyoxylate + 2 Ammonium  (cytosol)
   Genes: MCRY_RS01235